# Cationic antimicrobial peptide (CAMP) resistance - Simonsiella muelleri
KEGG pathway smur01503
Organism: Simonsiella muelleri (Prokaryotes > Bacteria > Betaproteobacteria > Simonsiella)
Derived from the reference map by orthology, which does not show that the pathway is active here.
Class: Human Diseases > Drug resistance: antimicrobial

Cationic antimicrobial peptides (CAMPs) play an important role in host defense against microbial infection and are key components of the innate immune response. These are found among all classes of life ranging from prokaryotes to humans. In addition to the natural peptides, thousands of synthetic variants have been produced. CAMPs weaken the integrity of the bacterial inner and outer membranes and subsequently kill bacterial cells. On the other hand, bacteria have developed a number of mechanisms against CAMPs. These resistance mechanisms include decreased affinity to CAMPs by substitution of anionic cell surface constituents with cationic molecules; biosynthesis and crosslinking of cell envelope components; external trapping mechanisms that bind or neutralize the CAMPs by direct secretion of proteins, or the release of CAMPs binding molecules from the host cell surface; membrane efflux pumps; and production of peptidases.

Interactions and regulation (reference wiring, genes placed by orthology):
* Key: -> activation, -| inhibition, => induced expression, =| repressed expression, --- binding, -+- dissociation, ..> indirect effect, -/- lost interaction, ... state change.
* BWP33_11750 [prtC] -| LL-37
* BWP33_04285 [acrA] --- BWP33_04280 [acrB]
* BWP33_02795 [lpxA] -> KDO2-lipid A

Genes:
* BWP33_06805: phosphoethanolamine transferase [K03760; EC 2.7.8.43]
* BWP33_04605: hypothetical protein [K19239]
* BWP33_11750: hypothetical protein [K01406; EC 3.4.24.40]
* amiC (BWP33_10240): N-acetylmuramoyl-L-alanine amidase [K01448; EC 3.5.1.28]
* BWP33_03180: N-acetylmuramoyl-L-alanine amidase [K01448; EC 3.5.1.28]
* BWP33_04210: protease Do [K04771; EC 3.4.21.107]
* BWP33_02310: disulfide bond formation protein DsbA [K03673; EC 1.8.4.15]
* BWP33_04285: efflux transporter periplasmic adaptor subunit [K03585]
* BWP33_04280: multidrug efflux RND transporter permease subunit [K18138]
* BWP33_02795: acyl-[acyl-carrier-protein]--UDP-N-acetylglucosamine O-acyltransferase [K00677; EC 2.3.1.129]
